Organism: Mus musculus (translated from human by orthology)

Regulation collected from pathway and interaction resources:
1. Binding partners, no direction known: Tnrc6a [HINT, IntAct; PMID 19167051, 19324964, 19383768, 33961781]

Target: Ago4
Identifier: Q8CJF8
Protein name: Protein argonaute-4